One subsystem of 16bestgem Heterosigma akashiwo, a genome-scale metabolic model of Heterosigma akashiwo: 3 reactions and 3 genes.

reaction | equation | compartment | EC | gene rule | PMID
RXN-11409 | GTP + 2 hydroxyl radical => 8-oxo-GTP + H2O | cytosol | - | - | -
RXN-11410 | dGTP + 2 hydroxyl radical => 8-oxo-dGTP + H2O | cytosol | - | - | -
8-oxo-dGTP diphosphohydrolase | 8-oxo-dGTP + H2O => H+ + 8-oxo-dGMP + diphosphate | cytosol | - | (H_akashiwo_Contig450_10_1) or (H_akashiwo_Contig107_22_1) or (H_akashiwo_Contig700_14_1) | -

Subsystem: 8-oxo-(d)GTP detoxification I